# doxorubicin pharmacodynamics pathway

Organism: Rattus rattus
Source: Rat Genome Database Pathway Ontology annotations
Evidence codes: ISO sequence orthology

The pathway of doxorubicin-target interaction and of the biochemical or physiological responses to drug. Doxorubicin is used as a chemotherapeutic agent for the treatment of many cancers. Its use is restricted by the serious cardiotoxic effects it exerts. Genetic variations can cause differences in the response of the organism to the drug.

Genes annotated directly (2):
- Top2b (DNA topoisomerase II beta): ISO PMID:25895646
- Top2a (DNA topoisomerase II alpha): ISO PMID:25895646

Identifier: PW:0001566
Parent terms: is a doxorubicin drug pathway
